# Enzyme classification > EC_1 oxidoreductases > EC_1-4 oxidoreductase acting on CH-NH2 group of donor

Organism: Solanum tuberosum
Source: MapMan bin assignment (Mercator4 v7, UniTato)

Genes assigned to this bin (19):
- Soltu.DM.05G009750
- Soltu.DM.03G013950
- Soltu.DM.03G000200
- Soltu.DM.03G027710
- Soltu.DM.03G027700
- Soltu.DM.08G025840
- Soltu.DM.03G022630
- Soltu.DM.06G026850
- Soltu.DM.08G025870
- Soltu.DM.06G012240
- Soltu.DM.05G022130
- Soltu.DM.01G026170
- Soltu.DM.03G009790
- Soltu.DM.08G013400
- Soltu.DM.09G027140
- Soltu.DM.08G005930
- Soltu.DM.10G029540
- Soltu.DM.09G024260
- Soltu.DM.09G024270

Identifier: 50.1.4
Parent bin: Enzyme classification > EC_1 oxidoreductases
